Pantothenate and CoA biosynthesis - Limosilactobacillus panis
KEGG pathway lpas00770
Organism: Limosilactobacillus panis (Prokaryotes > Bacteria > Bacilli > Limosilactobacillus)
Derived from the reference map by orthology, which does not show that the pathway is active here.
Class: Metabolism > Metabolism of cofactors and vitamins

Coenzyme A biosynthesis, pantothenate => CoA (module M00120, complete in this genome)
1. Pantothenate => D-4'-Phosphopantothenate. ATP + Pantothenate <=> ADP + D-4'-Phosphopantothenate (R03018, EC 2.7.1.33). Catalysed by type I pantothenate kinase: coaA (KZE55_08490).
2. D-4'-Phosphopantothenate => (R)-4'-Phosphopantothenoyl-L-cysteine. CTP + D-4'-Phosphopantothenate + L-Cysteine <=> CMP + Diphosphate + (R)-4'-Phosphopantothenoyl-L-cysteine (R04231, EC 6.3.2.5). Catalysed by phosphopantothenoylcysteine decarboxylase / phosphopantothenate---cysteine ligase: coaBC (KZE55_06415).
3. (R)-4'-Phosphopantothenoyl-L-cysteine => Pantetheine 4'-phosphate. (R)-4'-Phosphopantothenoyl-L-cysteine <=> Pantetheine 4'-phosphate + CO2 (R03269, EC 4.1.1.36). Catalysed by phosphopantothenoylcysteine decarboxylase / phosphopantothenate---cysteine ligase: coaBC.
4. Pantetheine 4'-phosphate <=> Dephospho-CoA. ATP + Pantetheine 4'-phosphate <=> Diphosphate + Dephospho-CoA (R03035, EC 2.7.7.3). Catalysed by pantetheine-phosphate adenylyltransferase: coaD (KZE55_04250).
5. Dephospho-CoA => CoA. ATP + Dephospho-CoA <=> ADP + CoA (R00130, EC 2.7.1.24). Catalysed by dephospho-CoA kinase: coaE (KZE55_06800).

Further reactions
  2-Dehydropantoate <=> (R)-Pantoate. (R)-Pantoate + NADP+ <=> 2-Dehydropantoate + NADPH + H+ (R02472, EC 1.1.1.169). Catalysed by 2-dehydropantoate 2-reductase: KZE55_02175.
  CoA + Apo-[acyl-carrier protein] => Acyl-carrier protein + Adenosine 3',5'-bisphosphate. CoA + Apo-[acyl-carrier protein] <=> Adenosine 3',5'-bisphosphate + Acyl-carrier protein (R01625, EC 2.7.8.7). Catalysed by holo-[acyl-carrier protein] synthase: acpS (KZE55_05685).
  Pyruvate => (S)-2-Acetolactate. (S)-2-Acetolactate + CO2 <=> 2 Pyruvate (R00226, EC 2.2.1.6). Catalysed by acetolactate synthase I/II/III large subunit: alsS (KZE55_00965).
  5,6-Dihydrouracil <=> Uracil. 5,6-Dihydrouracil + NAD+ <=> Uracil + NADH + H+ (R00977, EC 1.3.1.1). Catalysed by dihydropyrimidine dehydrogenase (NAD+) subunit PreT: KZE55_08500; dihydropyrimidine dehydrogenase (NAD+) subunit PreA: preA (KZE55_08495).
  Pantetheine => Pantetheine 4'-phosphate. ATP + Pantetheine <=> ADP + Pantetheine 4'-phosphate (R02971, EC 2.7.1.33). Catalysed by type I pantothenate kinase: coaA.
  N-((R)-Pantothenoyl)-L-cysteine => (R)-4'-Phosphopantothenoyl-L-cysteine. ATP + N-((R)-Pantothenoyl)-L-cysteine <=> ADP + (R)-4'-Phosphopantothenoyl-L-cysteine (R04391, EC 2.7.1.33). Catalysed by type I pantothenate kinase: coaA.

Modules complete in this genome
  Coenzyme A biosynthesis, pantothenate => CoA (M00120)
